Organism: Bursaphelenchus xylophilus. Proteins placed by automatic annotation (unreviewed entries).

Sub-pathway: CTP from UDP
Step 2 of 2: CTP synthase (glutamine hydrolyzing) (EC 6.3.4.2). Genes: BXYJ_LOCUS11618 (A0A7I8X620)
  UTP + L-glutamine + ATP + H2O = CTP + L-glutamate + ADP + phosphate + 2 H(+) [RHEA:26426]

Pathway: CTP biosynthesis via de novo pathway (pyrimidine metabolism) in Bursaphelenchus xylophilus.
